L-leucine biosynthesis in Paenibacillus uliginis N3/975

Class: Amino-acid biosynthesis. Proteins placed by automatic annotation (unreviewed entries).

Sub-pathway: L-leucine from 3-methyl-2-oxobutanoate
Step 1 of 4: 2-isopropylmalate synthase (EC 2.3.3.13). Genes: leuA (SAMN05661091_1117, A0A1X7GUX3), leuA (SAMN05661091_1440, A0A1X7GZW3)
  3-methyl-2-oxobutanoate + acetyl-CoA + H2O = (2S)-2-isopropylmalate + CoA + H(+) [RHEA:21524]
Step 2 of 4: 3-isopropylmalate dehydratase (EC 4.2.1.33). Genes: leuD (SAMN05661091_3644, A0A1X7HII3), leuC (SAMN05661091_3645, A0A1X7HK82)
  (2R,3S)-3-isopropylmalate = (2S)-2-isopropylmalate [RHEA:32287]
Step 3 of 4: 3-isopropylmalate dehydrogenase (EC 1.1.1.85). Genes: leuB (SAMN05661091_1118, A0A1X7GW27)
  (2R,3S)-3-isopropylmalate + NAD(+) = 4-methyl-2-oxopentanoate + CO2 + NADH [RHEA:32271]
Step 4 of 4: branched-chain-amino-acid transaminase (EC 2.6.1.42). Genes: SAMN05661091_2288 (A0A1X7HC61)
  L-isoleucine + 2-oxoglutarate = (S)-3-methyl-2-oxopentanoate + L-glutamate [RHEA:24801]
  L-leucine + 2-oxoglutarate = 4-methyl-2-oxopentanoate + L-glutamate [RHEA:18321]
  L-valine + 2-oxoglutarate = 3-methyl-2-oxobutanoate + L-glutamate [RHEA:24813]
Step 4 of 4: branched-chain-amino-acid transaminase (EC 2.6.1.42). Genes: ilvE (SAMN05661091_4550, A0A1X7HM83)
  L-valine + 2-oxoglutarate = 3-methyl-2-oxobutanoate + L-glutamate [RHEA:24813]
  L-isoleucine + 2-oxoglutarate = (S)-3-methyl-2-oxopentanoate + L-glutamate [RHEA:24801]
  L-leucine + 2-oxoglutarate = 4-methyl-2-oxopentanoate + L-glutamate [RHEA:18321]

Not placed at a step:
Other members. Genes: SAMN05661091_0920 (A0A1X7GQ32)
